Trehalose biosynthesis in Mycobacterium nebraskense

Class: Glycan biosynthesis. Proteins placed by automatic annotation (unreviewed entries).

Member: trehalose-phosphatase (EC 3.1.3.12). Genes: AWC17_10385 (A0A1X1Z554)
  alpha,alpha-trehalose 6-phosphate + H2O = alpha,alpha-trehalose + phosphate [RHEA:23420]
Other members. Genes: AWC17_10695 (A0A1X1Z435)
